Glutathione metabolism - Sphingomonas lindongxini LY29
KEGG pathway slid00480
Organism: Sphingomonas lindongxini LY29 (Prokaryotes > Bacteria > Alphaproteobacteria > Sphingomonadales)
Projected from a reference pathway through KEGG orthologs, so not all of it need apply to this organism.
Only part of this genome's gene assignments is listed here.
Class: Metabolism > Metabolism of other amino acids

Reactions
- NADPH + Glutathione disulfide => NADP+ + Glutathione. 2 Glutathione + NADP+ <=> Glutathione disulfide + NADPH + H+ (R00115, EC 1.8.1.7). Catalysed by glutathione reductase (NADPH): gorA (SH584_12050).
